L-glutamate biosynthesis via GLT pathway in Ananas comosus

Class: Amino-acid biosynthesis. Proteins placed by automatic annotation (unreviewed entries).

Sub-pathway: L-glutamate from 2-oxoglutarate and L-glutamine (NAD(+) route)
Step 1 of 1: glutamate synthase (NADH) (EC 1.4.1.14). Genes: LOC109721922 (A0A6P5GB02)
  2 L-glutamate + NAD(+) = L-glutamine + 2-oxoglutarate + NADH + H(+) [RHEA:13753]
